EMBL GEMs Arhodomonas aquaeolei DSM 8974: Alanine and Aspartate Metabolism
Organism: Arhodomonas aquaeolei DSM 8974
8 reactions and 14 genes.
The model file names no subsystems; reactions are grouped by the subsystem or pathway that their identifiers have in BiGG, VMH, KEGG or MetaCyc, so a group may be only a fragment of its pathway.

reaction | equation | compartment | EC | gene rule | PMID
ALAR: Alanine racemase | L-Alanine <=> D-Alanine | cytosol | 5.1.1.1 | WP_018717230.1 | -
DAAD: D-Amino acid dehydrogenase | D-Alanine + FAD + H2O => FADH2 + Ammonium + Pyruvate | cytosol | 1.4.99.1 | WP_018717529.1 | -
ALATA_L: L-alanine transaminase | 2-Oxoglutarate + L-Alanine <=> L-Glutamate + Pyruvate | cytosol | 2.6.1.2 | WP_018716332.1 or WP_018716860.1 or WP_018718803.1 | -
ASPTA: Aspartate transaminase | 2-Oxoglutarate + L-Aspartate <=> L-Glutamate + Oxaloacetate | cytosol | 2.6.1.1 | WP_018716332.1 or WP_018716736.1 or WP_018718803.1 or WP_084594189.1 or WP_084594205.1 | -
ASADi: Aspartate semialdehyde dehydrogenase  irreversible | 4-Phospho-L-aspartate + H+ + NADPH => L-Aspartate 4-semialdehyde + NADP+ + Phosphate | cytosol | 1.2.1.11 | WP_018716958.1 | -
ASNN: L-asparaginase | L-Asparagine + H2O => L-Aspartate + Ammonium | cytosol | 3.5.1.38 | WP_018718317.1 | -
ASNS1: Asparagine synthase (glutamine-hydrolysing) | L-Aspartate + ATP + L-Glutamine + H2O => AMP + L-Asparagine + L-Glutamate + H+ + Diphosphate | cytosol | 6.3.5.4 | WP_018716600.1 or WP_018719640.1 or WP_084594265.1 | -
ASPO1: L-aspartate oxidase | L-Aspartate + H2O + O2 => Hydrogen peroxide + Ammonium + Oxaloacetate | cytosol | 1.4.3.2 | WP_018718368.1 | -